L-valine biosynthesis in Siculibacillus lacustris

Class: Amino-acid biosynthesis. Proteins placed by automatic annotation (unreviewed entries).

Sub-pathway: L-valine from pyruvate
Step 1 of 4: acetolactate synthase (EC 2.2.1.6). Genes: EYW49_08185 (A0A4Q9VSZ2), ilvN (EYW49_08180, A0A4Q9VUG1)
  2 pyruvate + H(+) = (2S)-2-acetolactate + CO2 [RHEA:25249]
Step 2 of 4: ketol-acid reductoisomerase (NADP(+)) (EC 1.1.1.86); ketol-acid reductoisomerase [NAD(P)(+)] (EC 1.1.1.383). Genes: ilvC (EYW49_08160, A0A4Q9VRT8)
  (2R)-2,3-dihydroxy-3-methylbutanoate + NADP(+) = (2S)-2-acetolactate + NADPH + H(+) [RHEA:22068]
  (2R,3R)-2,3-dihydroxy-3-methylpentanoate + NADP(+) = (S)-2-ethyl-2-hydroxy-3-oxobutanoate + NADPH + H(+) [RHEA:13493]
Step 3 of 4: dihydroxy-acid dehydratase (EC 4.2.1.9). Genes: ilvD (EYW49_01610, A0A4Q9VY28)
  (2R,3R)-2,3-dihydroxy-3-methylpentanoate = (S)-3-methyl-2-oxopentanoate + H2O [RHEA:27694]
  (2R)-2,3-dihydroxy-3-methylbutanoate = 3-methyl-2-oxobutanoate + H2O [RHEA:24809]
Step 4 of 4: branched-chain-amino-acid transaminase (EC 2.6.1.42). Genes: ilvE (EYW49_17575, A0A4Q9VHT6)
  L-valine + 2-oxoglutarate = 3-methyl-2-oxobutanoate + L-glutamate [RHEA:24813]
  L-leucine + 2-oxoglutarate = 4-methyl-2-oxopentanoate + L-glutamate [RHEA:18321]
  L-isoleucine + 2-oxoglutarate = (S)-3-methyl-2-oxopentanoate + L-glutamate [RHEA:24801]
